LPS lipid A biosynthesis in Niabella ginsenosidivorans

Class: Bacterial outer membrane biogenesis. Proteins placed by automatic annotation (unreviewed entries).

Member: UDP-3-O-(3-hydroxymyristoyl)glucosamine N-acyltransferase (EC 2.3.1.191). Genes: lpxD (A8C56_01305, A0A1A9HWK6)
  a UDP-3-O-[(3R)-3-hydroxyacyl]-alpha-D-glucosamine + a (3R)-hydroxyacyl-[ACP] = a UDP-2-N,3-O-bis[(3R)-3-hydroxyacyl]-alpha-D-glucosamine + holo-[ACP] + H(+) [RHEA:53836]
